A KEGG organism pathway
Organism: Anoxybacillus flavithermus (Prokaryotes > Bacteria > Bacilli > Anoxybacillus)
Derived from the reference map by orthology, which does not show that the pathway is active here.

[Genes]
* tagO (Aflv_2602): UDP-N-acetylmuramyl pentapeptide phosphotransferase/UDP-N-acetylglucosamine-1-phosphate transferase [K02851; EC 2.7.8.33, 2.7.8.35]

Name of this pathway: O-Antigen repeat unit biosynthesis - Anoxybacillus flavithermus
KEGG pathway afl00542
Class: Metabolism > Glycan biosynthesis and metabolism
